# DNA damage response > mismatch repair (MMR)

Organism: Beta vulgaris subsp. vulgaris
Source: MapMan bin assignment (MapMan store resource 534)

DNA damage response > mismatch repair (MMR) > MSH2-x mismatch repair heterodimer components (4):
- bv3_066900_madm
- bv5_121690_pcei
- bv5_126110_gkfc
- bv8_196080_czmg

DNA damage response > mismatch repair (MMR) > MLH1-PMS1 heterodimer (2):
bv1_001770_morm, bv1_013620_wrjg

Identifier: 14.7
Parent bin: DNA damage response
Child terms with annotated genes: DNA damage response > mismatch repair (MMR) > MSH2-x mismatch repair heterodimer components (4); DNA damage response > mismatch repair (MMR) > MLH1-PMS1 heterodimer (2)
